A KEGG organism pathway
Organism: Methylophaga frappieri (Prokaryotes > Bacteria > other Gammaproteobacteria > Methylophaga)
The steps and any description are KEGG's general ones. This genome's genes are matched to them by orthology.
Only part of this genome's gene assignments is listed here.

Reactions:
- beta-Alanine => Pantothenate. ATP + (R)-Pantoate + beta-Alanine <=> AMP + Diphosphate + Pantothenate (R02473, EC 6.3.2.1). Catalysed by pantoate--beta-alanine ligase: Q7C_2451.
- L-Aspartate => beta-Alanine. L-Aspartate <=> beta-Alanine + CO2 (R00489, EC 4.1.1.11). Catalysed by aspartate 1-decarboxylase: Q7C_2452; tyrosine decarboxylase / aspartate 1-decarboxylase: Q7C_1781.

Name of this pathway: beta-Alanine metabolism - Methylophaga frappieri
KEGG pathway mec00410
Class: Metabolism > Metabolism of other amino acids
